A KEGG organism pathway
Organism: Raineyella fluvialis (Prokaryotes > Bacteria > Actinomycetota > Raineyella)
The steps and any description are KEGG's general ones. This genome's genes are matched to them by orthology.

Reactions
- Dolichyl phosphate D-mannose + [Protein]-L-serine <=> Dolichyl phosphate + G13027 (R07620, EC 2.4.1.109). Catalysed by dolichyl-phosphate-mannose-protein mannosyltransferase: Rai3103_10525.

This pathway is Other types of O-glycan biosynthesis - Raineyella fluvialis.
KEGG pathway rain00514
Class: Metabolism > Glycan biosynthesis and metabolism
